ecModel (Yeast-Species-GEMs, ec_Eremothecium_sinecaudum_GEM): Reactions with no subsystem (part 12 of 15)
Organism: Eremothecium sinecaudum
2982 reactions and 502 genes.

- oleoyl-CoA [lipid particle] → oleoyl-CoA [cytoplasm]. oleoyl-CoA transport, cytoplasm-lipid particle (reversible), no gene assigned.
- oleoyl-CoA [cytoplasm] → oleoyl-CoA [mitochondrial membrane]. oleoyl-CoA transport, cytoplasm-mitochondrial membrane, no gene assigned.
- oleoyl-CoA [mitochondrial membrane] → oleoyl-CoA [cytoplasm]. oleoyl-CoA transport, cytoplasm-mitochondrial membrane (reversible), no gene assigned.
- icosanoyl-CoA [cytoplasm] → icosanoyl-CoA [endoplasmic reticulum membrane]. icosanoyl-CoA transport, cytoplasm-ER membrane, no gene assigned.
- icosanoyl-CoA [endoplasmic reticulum membrane] → icosanoyl-CoA [cytoplasm]. icosanoyl-CoA transport, cytoplasm-ER membrane (reversible), no gene assigned.
- icosanoyl-CoA [cytoplasm] → icosanoyl-CoA [cell envelope]. icosanoyl-CoA transport, cell envelope-cytoplasm (reversible), no gene assigned.
- icosanoyl-CoA [cell envelope] → icosanoyl-CoA [cytoplasm]. icosanoyl-CoA transport, cell envelope-cytoplasm, no gene assigned.
- CTP [cytoplasm] → CTP [endoplasmic reticulum membrane]. CTP transport, cytoplasm-ER membrane, no gene assigned.
- CTP [endoplasmic reticulum membrane] → CTP [cytoplasm]. CTP transport, cytoplasm-ER membrane (reversible), no gene assigned.
- CDP-ethanolamine [cytoplasm] → CDP-ethanolamine [endoplasmic reticulum membrane]. CDP-ethanolamine transport, cytoplasm-ER membrane, no gene assigned.
- CDP-ethanolamine [endoplasmic reticulum membrane] → CDP-ethanolamine [cytoplasm]. CDP-ethanolamine transport, cytoplasm-ER membrane (reversible), no gene assigned.
- CDP-choline [cytoplasm] → CDP-choline [endoplasmic reticulum membrane]. CDP-choline transport, cytoplasm-ER membrane, no gene assigned.
- CDP-choline [endoplasmic reticulum membrane] → CDP-choline [cytoplasm]. CDP-choline transport, cytoplasm-ER membrane (reversible), no gene assigned.
- diglyceride (1-16:0, 2-16:1) [cytoplasm] → diglyceride (1-16:0, 2-16:1) [endoplasmic reticulum membrane]. diglyceride (1-16:0, 2-16:1) transport, cytoplasm-ER membrane, no gene assigned.
- diglyceride (1-16:0, 2-16:1) [endoplasmic reticulum membrane] → diglyceride (1-16:0, 2-16:1) [Golgi membrane]. diglyceride (1-16:0, 2-16:1) transport, ER membrane-Golgi membrane, no gene assigned.
- diglyceride (1-16:0, 2-16:1) [Golgi membrane] → diglyceride (1-16:0, 2-16:1) [endoplasmic reticulum membrane]. diglyceride (1-16:0, 2-16:1) transport, ER membrane-Golgi membrane (reversible), no gene assigned.
- diglyceride (1-16:0, 2-16:1) [endoplasmic reticulum membrane] → 0.568922 diglyceride backbone [endoplasmic reticulum membrane] + 0.256429 C16:0 chain [cytoplasm] + 0.254413 C16:1 chain [cytoplasm]. diglyceride (1-16:0, 2-16:1) [endoplasmic reticulum membrane] SLIME rxn, no gene assigned.
- diglyceride backbone [endoplasmic reticulum membrane] → diglyceride backbone [cytoplasm]. diglyceride transport, no gene assigned.
- diglyceride (1-16:0, 2-16:1) [endoplasmic reticulum membrane] → diglyceride (1-16:0, 2-16:1) [cytoplasm]. diglyceride (1-16:0, 2-16:1) transport, cytoplasm-ER membrane (reversible), no gene assigned.
- diglyceride (1-16:0, 2-16:1) [cytoplasm] → diglyceride (1-16:0, 2-16:1) [lipid particle]. diglyceride (1-16:0, 2-16:1) transport, cytoplasm-lipid particle, no gene assigned.
- diglyceride (1-16:0, 2-16:1) [lipid particle] → diglyceride (1-16:0, 2-16:1) [cytoplasm]. diglyceride (1-16:0, 2-16:1) transport, cytoplasm-lipid particle (reversible), no gene assigned.
- diglyceride (1-16:0, 2-16:1) [cytoplasm] → diglyceride (1-16:0, 2-16:1) [nucleus]. diglyceride (1-16:0, 2-16:1) transport, nucleus-cytoplasm (reversible), no gene assigned.
- diglyceride (1-16:0, 2-16:1) [nucleus] → diglyceride (1-16:0, 2-16:1) [cytoplasm]. diglyceride (1-16:0, 2-16:1) transport, nucleus-cytoplasm, no gene assigned.
- diglyceride (1-16:0, 2-16:1) [cytoplasm] → diglyceride (1-16:0, 2-16:1) [mitochondrial membrane]. diglyceride (1-16:0, 2-16:1) transport, mitochondrial membrane-cytoplasm (reversible), no gene assigned.
- diglyceride (1-16:0, 2-16:1) [mitochondrial membrane] → diglyceride (1-16:0, 2-16:1) [cytoplasm]. diglyceride (1-16:0, 2-16:1) transport, mitochondrial membrane-cytoplasm, no gene assigned.
- diglyceride (1-16:1, 2-16:1) [cytoplasm] → diglyceride (1-16:1, 2-16:1) [endoplasmic reticulum membrane]. diglyceride (1-16:1, 2-16:1) transport, cytoplasm-ER membrane, no gene assigned.
- diglyceride (1-16:1, 2-16:1) [endoplasmic reticulum membrane] → diglyceride (1-16:1, 2-16:1) [Golgi membrane]. diglyceride (1-16:1, 2-16:1) transport, ER membrane-Golgi membrane, no gene assigned.
- diglyceride (1-16:1, 2-16:1) [Golgi membrane] → diglyceride (1-16:1, 2-16:1) [endoplasmic reticulum membrane]. diglyceride (1-16:1, 2-16:1) transport, ER membrane-Golgi membrane (reversible), no gene assigned.
- diglyceride (1-16:1, 2-16:1) [endoplasmic reticulum membrane] → 0.56489 diglyceride backbone [endoplasmic reticulum membrane] + 0.508826 C16:1 chain [cytoplasm]. diglyceride (1-16:1, 2-16:1) [endoplasmic reticulum membrane] SLIME rxn, no gene assigned.
- diglyceride (1-16:1, 2-16:1) [endoplasmic reticulum membrane] → diglyceride (1-16:1, 2-16:1) [cytoplasm]. diglyceride (1-16:1, 2-16:1) transport, cytoplasm-ER membrane (reversible), no gene assigned.
- diglyceride (1-16:1, 2-16:1) [cytoplasm] → diglyceride (1-16:1, 2-16:1) [lipid particle]. diglyceride (1-16:1, 2-16:1) transport, cytoplasm-lipid particle, no gene assigned.
- diglyceride (1-16:1, 2-16:1) [lipid particle] → diglyceride (1-16:1, 2-16:1) [cytoplasm]. diglyceride (1-16:1, 2-16:1) transport, cytoplasm-lipid particle (reversible), no gene assigned.
- diglyceride (1-16:1, 2-16:1) [cytoplasm] → diglyceride (1-16:1, 2-16:1) [nucleus]. diglyceride (1-16:1, 2-16:1) transport, nucleus-cytoplasm (reversible), no gene assigned.
- diglyceride (1-16:1, 2-16:1) [nucleus] → diglyceride (1-16:1, 2-16:1) [cytoplasm]. diglyceride (1-16:1, 2-16:1) transport, nucleus-cytoplasm, no gene assigned.
- diglyceride (1-16:1, 2-16:1) [cytoplasm] → diglyceride (1-16:1, 2-16:1) [mitochondrial membrane]. diglyceride (1-16:1, 2-16:1) transport, mitochondrial membrane-cytoplasm (reversible), no gene assigned.
- diglyceride (1-16:1, 2-16:1) [mitochondrial membrane] → diglyceride (1-16:1, 2-16:1) [cytoplasm]. diglyceride (1-16:1, 2-16:1) transport, mitochondrial membrane-cytoplasm, no gene assigned.
- diglyceride (1-18:0, 2-16:1) [cytoplasm] → diglyceride (1-18:0, 2-16:1) [endoplasmic reticulum membrane]. diglyceride (1-18:0, 2-16:1) transport, cytoplasm-ER membrane, no gene assigned.
- diglyceride (1-18:0, 2-16:1) [endoplasmic reticulum membrane] → diglyceride (1-18:0, 2-16:1) [Golgi membrane]. diglyceride (1-18:0, 2-16:1) transport, ER membrane-Golgi membrane, no gene assigned.
- diglyceride (1-18:0, 2-16:1) [Golgi membrane] → diglyceride (1-18:0, 2-16:1) [endoplasmic reticulum membrane]. diglyceride (1-18:0, 2-16:1) transport, ER membrane-Golgi membrane (reversible), no gene assigned.
- diglyceride (1-18:0, 2-16:1) [endoplasmic reticulum membrane] → 0.59496 diglyceride backbone [endoplasmic reticulum membrane] + 0.254413 C16:1 chain [cytoplasm] + 0.284483 C18:0 chain [cytoplasm]. diglyceride (1-18:0, 2-16:1) [endoplasmic reticulum membrane] SLIME rxn, no gene assigned.
- diglyceride (1-18:0, 2-16:1) [endoplasmic reticulum membrane] → diglyceride (1-18:0, 2-16:1) [cytoplasm]. diglyceride (1-18:0, 2-16:1) transport, cytoplasm-ER membrane (reversible), no gene assigned.
- diglyceride (1-18:0, 2-16:1) [cytoplasm] → diglyceride (1-18:0, 2-16:1) [lipid particle]. diglyceride (1-18:0, 2-16:1) transport, cytoplasm-lipid particle, no gene assigned.
- diglyceride (1-18:0, 2-16:1) [lipid particle] → diglyceride (1-18:0, 2-16:1) [cytoplasm]. diglyceride (1-18:0, 2-16:1) transport, cytoplasm-lipid particle (reversible), no gene assigned.
- diglyceride (1-18:0, 2-16:1) [cytoplasm] → diglyceride (1-18:0, 2-16:1) [nucleus]. diglyceride (1-18:0, 2-16:1) transport, nucleus-cytoplasm (reversible), no gene assigned.
- diglyceride (1-18:0, 2-16:1) [nucleus] → diglyceride (1-18:0, 2-16:1) [cytoplasm]. diglyceride (1-18:0, 2-16:1) transport, nucleus-cytoplasm, no gene assigned.
- diglyceride (1-18:0, 2-16:1) [cytoplasm] → diglyceride (1-18:0, 2-16:1) [mitochondrial membrane]. diglyceride (1-18:0, 2-16:1) transport, mitochondrial membrane-cytoplasm (reversible), no gene assigned.
- diglyceride (1-18:0, 2-16:1) [mitochondrial membrane] → diglyceride (1-18:0, 2-16:1) [cytoplasm]. diglyceride (1-18:0, 2-16:1) transport, mitochondrial membrane-cytoplasm, no gene assigned.
- diglyceride (1-18:1, 2-16:1) [cytoplasm] → diglyceride (1-18:1, 2-16:1) [endoplasmic reticulum membrane]. diglyceride (1-18:1, 2-16:1) transport, cytoplasm-ER membrane, no gene assigned.
- diglyceride (1-18:1, 2-16:1) [endoplasmic reticulum membrane] → diglyceride (1-18:1, 2-16:1) [Golgi membrane]. diglyceride (1-18:1, 2-16:1) transport, ER membrane-Golgi membrane, no gene assigned.
- diglyceride (1-18:1, 2-16:1) [Golgi membrane] → diglyceride (1-18:1, 2-16:1) [endoplasmic reticulum membrane]. diglyceride (1-18:1, 2-16:1) transport, ER membrane-Golgi membrane (reversible), no gene assigned.
- diglyceride (1-18:1, 2-16:1) [endoplasmic reticulum membrane] → 0.592944 diglyceride backbone [endoplasmic reticulum membrane] + 0.254413 C16:1 chain [cytoplasm] + 0.282467 C18:1 chain [cytoplasm]. diglyceride (1-18:1, 2-16:1) [endoplasmic reticulum membrane] SLIME rxn, no gene assigned.
- diglyceride (1-18:1, 2-16:1) [endoplasmic reticulum membrane] → diglyceride (1-18:1, 2-16:1) [cytoplasm]. diglyceride (1-18:1, 2-16:1) transport, cytoplasm-ER membrane (reversible), no gene assigned.
- diglyceride (1-18:1, 2-16:1) [cytoplasm] → diglyceride (1-18:1, 2-16:1) [lipid particle]. diglyceride (1-18:1, 2-16:1) transport, cytoplasm-lipid particle, no gene assigned.
- diglyceride (1-18:1, 2-16:1) [lipid particle] → diglyceride (1-18:1, 2-16:1) [cytoplasm]. diglyceride (1-18:1, 2-16:1) transport, cytoplasm-lipid particle (reversible), no gene assigned.
- diglyceride (1-18:1, 2-16:1) [cytoplasm] → diglyceride (1-18:1, 2-16:1) [nucleus]. diglyceride (1-18:1, 2-16:1) transport, nucleus-cytoplasm (reversible), no gene assigned.
- diglyceride (1-18:1, 2-16:1) [nucleus] → diglyceride (1-18:1, 2-16:1) [cytoplasm]. diglyceride (1-18:1, 2-16:1) transport, nucleus-cytoplasm, no gene assigned.
- diglyceride (1-18:1, 2-16:1) [cytoplasm] → diglyceride (1-18:1, 2-16:1) [mitochondrial membrane]. diglyceride (1-18:1, 2-16:1) transport, mitochondrial membrane-cytoplasm (reversible), no gene assigned.
- diglyceride (1-18:1, 2-16:1) [mitochondrial membrane] → diglyceride (1-18:1, 2-16:1) [cytoplasm]. diglyceride (1-18:1, 2-16:1) transport, mitochondrial membrane-cytoplasm, no gene assigned.
- diglyceride (1-16:0, 2-18:1) [cytoplasm] → diglyceride (1-16:0, 2-18:1) [endoplasmic reticulum membrane]. diglyceride (1-16:0, 2-18:1) transport, cytoplasm-ER membrane, no gene assigned.
- diglyceride (1-16:0, 2-18:1) [endoplasmic reticulum membrane] → diglyceride (1-16:0, 2-18:1) [Golgi membrane]. diglyceride (1-16:0, 2-18:1) transport, ER membrane-Golgi membrane, no gene assigned.
- diglyceride (1-16:0, 2-18:1) [Golgi membrane] → diglyceride (1-16:0, 2-18:1) [endoplasmic reticulum membrane]. diglyceride (1-16:0, 2-18:1) transport, ER membrane-Golgi membrane (reversible), no gene assigned.
- diglyceride (1-16:0, 2-18:1) [endoplasmic reticulum membrane] → 0.59496 diglyceride backbone [endoplasmic reticulum membrane] + 0.256429 C16:0 chain [cytoplasm] + 0.282467 C18:1 chain [cytoplasm]. diglyceride (1-16:0, 2-18:1) [endoplasmic reticulum membrane] SLIME rxn, no gene assigned.
- diglyceride (1-16:0, 2-18:1) [endoplasmic reticulum membrane] → diglyceride (1-16:0, 2-18:1) [cytoplasm]. diglyceride (1-16:0, 2-18:1) transport, cytoplasm-ER membrane (reversible), no gene assigned.
- diglyceride (1-16:0, 2-18:1) [cytoplasm] → diglyceride (1-16:0, 2-18:1) [lipid particle]. diglyceride (1-16:0, 2-18:1) transport, cytoplasm-lipid particle, no gene assigned.
- diglyceride (1-16:0, 2-18:1) [lipid particle] → diglyceride (1-16:0, 2-18:1) [cytoplasm]. diglyceride (1-16:0, 2-18:1) transport, cytoplasm-lipid particle (reversible), no gene assigned.
- diglyceride (1-16:0, 2-18:1) [cytoplasm] → diglyceride (1-16:0, 2-18:1) [nucleus]. diglyceride (1-16:0, 2-18:1) transport, nucleus-cytoplasm (reversible), no gene assigned.
- diglyceride (1-16:0, 2-18:1) [nucleus] → diglyceride (1-16:0, 2-18:1) [cytoplasm]. diglyceride (1-16:0, 2-18:1) transport, nucleus-cytoplasm, no gene assigned.
- diglyceride (1-16:0, 2-18:1) [cytoplasm] → diglyceride (1-16:0, 2-18:1) [mitochondrial membrane]. diglyceride (1-16:0, 2-18:1) transport, mitochondrial membrane-cytoplasm (reversible), no gene assigned.
- diglyceride (1-16:0, 2-18:1) [mitochondrial membrane] → diglyceride (1-16:0, 2-18:1) [cytoplasm]. diglyceride (1-16:0, 2-18:1) transport, mitochondrial membrane-cytoplasm, no gene assigned.
- diglyceride (1-16:1, 2-18:1) [cytoplasm] → diglyceride (1-16:1, 2-18:1) [endoplasmic reticulum membrane]. diglyceride (1-16:1, 2-18:1) transport, cytoplasm-ER membrane, no gene assigned.
- diglyceride (1-16:1, 2-18:1) [endoplasmic reticulum membrane] → diglyceride (1-16:1, 2-18:1) [Golgi membrane]. diglyceride (1-16:1, 2-18:1) transport, ER membrane-Golgi membrane, no gene assigned.
- diglyceride (1-16:1, 2-18:1) [Golgi membrane] → diglyceride (1-16:1, 2-18:1) [endoplasmic reticulum membrane]. diglyceride (1-16:1, 2-18:1) transport, ER membrane-Golgi membrane (reversible), no gene assigned.
- diglyceride (1-16:1, 2-18:1) [endoplasmic reticulum membrane] → 0.592944 diglyceride backbone [endoplasmic reticulum membrane] + 0.254413 C16:1 chain [cytoplasm] + 0.282467 C18:1 chain [cytoplasm]. diglyceride (1-16:1, 2-18:1) [endoplasmic reticulum membrane] SLIME rxn, no gene assigned.
- diglyceride (1-16:1, 2-18:1) [endoplasmic reticulum membrane] → diglyceride (1-16:1, 2-18:1) [cytoplasm]. diglyceride (1-16:1, 2-18:1) transport, cytoplasm-ER membrane (reversible), no gene assigned.
- diglyceride (1-16:1, 2-18:1) [cytoplasm] → diglyceride (1-16:1, 2-18:1) [lipid particle]. diglyceride (1-16:1, 2-18:1) transport, cytoplasm-lipid particle, no gene assigned.
- diglyceride (1-16:1, 2-18:1) [lipid particle] → diglyceride (1-16:1, 2-18:1) [cytoplasm]. diglyceride (1-16:1, 2-18:1) transport, cytoplasm-lipid particle (reversible), no gene assigned.
- diglyceride (1-16:1, 2-18:1) [cytoplasm] → diglyceride (1-16:1, 2-18:1) [nucleus]. diglyceride (1-16:1, 2-18:1) transport, nucleus-cytoplasm (reversible), no gene assigned.
- diglyceride (1-16:1, 2-18:1) [nucleus] → diglyceride (1-16:1, 2-18:1) [cytoplasm]. diglyceride (1-16:1, 2-18:1) transport, nucleus-cytoplasm, no gene assigned.
- diglyceride (1-16:1, 2-18:1) [cytoplasm] → diglyceride (1-16:1, 2-18:1) [mitochondrial membrane]. diglyceride (1-16:1, 2-18:1) transport, mitochondrial membrane-cytoplasm (reversible), no gene assigned.
- diglyceride (1-16:1, 2-18:1) [mitochondrial membrane] → diglyceride (1-16:1, 2-18:1) [cytoplasm]. diglyceride (1-16:1, 2-18:1) transport, mitochondrial membrane-cytoplasm, no gene assigned.
- diglyceride (1-18:0, 2-18:1) [cytoplasm] → diglyceride (1-18:0, 2-18:1) [endoplasmic reticulum membrane]. diglyceride (1-18:0, 2-18:1) transport, cytoplasm-ER membrane, no gene assigned.
- diglyceride (1-18:0, 2-18:1) [endoplasmic reticulum membrane] → diglyceride (1-18:0, 2-18:1) [Golgi membrane]. diglyceride (1-18:0, 2-18:1) transport, ER membrane-Golgi membrane, no gene assigned.
- diglyceride (1-18:0, 2-18:1) [Golgi membrane] → diglyceride (1-18:0, 2-18:1) [endoplasmic reticulum membrane]. diglyceride (1-18:0, 2-18:1) transport, ER membrane-Golgi membrane (reversible), no gene assigned.
- diglyceride (1-18:0, 2-18:1) [endoplasmic reticulum membrane] → 0.623014 diglyceride backbone [endoplasmic reticulum membrane] + 0.284483 C18:0 chain [cytoplasm] + 0.282467 C18:1 chain [cytoplasm]. diglyceride (1-18:0, 2-18:1) [endoplasmic reticulum membrane] SLIME rxn, no gene assigned.
- diglyceride (1-18:0, 2-18:1) [endoplasmic reticulum membrane] → diglyceride (1-18:0, 2-18:1) [cytoplasm]. diglyceride (1-18:0, 2-18:1) transport, cytoplasm-ER membrane (reversible), no gene assigned.
- diglyceride (1-18:0, 2-18:1) [cytoplasm] → diglyceride (1-18:0, 2-18:1) [lipid particle]. diglyceride (1-18:0, 2-18:1) transport, cytoplasm-lipid particle, no gene assigned.
- diglyceride (1-18:0, 2-18:1) [lipid particle] → diglyceride (1-18:0, 2-18:1) [cytoplasm]. diglyceride (1-18:0, 2-18:1) transport, cytoplasm-lipid particle (reversible), no gene assigned.
- diglyceride (1-18:0, 2-18:1) [cytoplasm] → diglyceride (1-18:0, 2-18:1) [nucleus]. diglyceride (1-18:0, 2-18:1) transport, nucleus-cytoplasm (reversible), no gene assigned.
- diglyceride (1-18:0, 2-18:1) [nucleus] → diglyceride (1-18:0, 2-18:1) [cytoplasm]. diglyceride (1-18:0, 2-18:1) transport, nucleus-cytoplasm, no gene assigned.
- diglyceride (1-18:1, 2-18:1) [cytoplasm] → diglyceride (1-18:1, 2-18:1) [endoplasmic reticulum membrane]. diglyceride (1-18:1, 2-18:1) transport, cytoplasm-ER membrane, no gene assigned.
- diglyceride (1-18:1, 2-18:1) [endoplasmic reticulum membrane] → diglyceride (1-18:1, 2-18:1) [Golgi membrane]. diglyceride (1-18:1, 2-18:1) transport, ER membrane-Golgi membrane, no gene assigned.
- diglyceride (1-18:1, 2-18:1) [Golgi membrane] → diglyceride (1-18:1, 2-18:1) [endoplasmic reticulum membrane]. diglyceride (1-18:1, 2-18:1) transport, ER membrane-Golgi membrane (reversible), no gene assigned.
- diglyceride (1-18:1, 2-18:1) [endoplasmic reticulum membrane] → 0.620998 diglyceride backbone [endoplasmic reticulum membrane] + 0.564934 C18:1 chain [cytoplasm]. diglyceride (1-18:1, 2-18:1) [endoplasmic reticulum membrane] SLIME rxn, no gene assigned.
- diglyceride (1-18:1, 2-18:1) [endoplasmic reticulum membrane] → diglyceride (1-18:1, 2-18:1) [cytoplasm]. diglyceride (1-18:1, 2-18:1) transport, cytoplasm-ER membrane (reversible), no gene assigned.
- diglyceride (1-18:1, 2-18:1) [cytoplasm] → diglyceride (1-18:1, 2-18:1) [lipid particle]. diglyceride (1-18:1, 2-18:1) transport, cytoplasm-lipid particle, no gene assigned.
- diglyceride (1-18:1, 2-18:1) [lipid particle] → diglyceride (1-18:1, 2-18:1) [cytoplasm]. diglyceride (1-18:1, 2-18:1) transport, cytoplasm-lipid particle (reversible), no gene assigned.
- diglyceride (1-18:1, 2-18:1) [cytoplasm] → diglyceride (1-18:1, 2-18:1) [nucleus]. diglyceride (1-18:1, 2-18:1) transport, nucleus-cytoplasm (reversible), no gene assigned.
- diglyceride (1-18:1, 2-18:1) [nucleus] → diglyceride (1-18:1, 2-18:1) [cytoplasm]. diglyceride (1-18:1, 2-18:1) transport, nucleus-cytoplasm, no gene assigned.
- 1-phosphatidyl-1D-myo-inositol (1-16:0, 2-16:1) [cytoplasm] → 1-phosphatidyl-1D-myo-inositol (1-16:0, 2-16:1) [endoplasmic reticulum membrane]. 1-phosphatidyl-1D-myo-inositol (1-16:0, 2-16:1) transport, cytoplasm-ER membrane, no gene assigned.
- 1-phosphatidyl-1D-myo-inositol (1-16:0, 2-16:1) [endoplasmic reticulum membrane] → 1-phosphatidyl-1D-myo-inositol (1-16:0, 2-16:1) [Golgi membrane]. 1-phosphatidyl-1D-myo-inositol (1-16:0, 2-16:1) transport, ER membrane-Golgi membrane, no gene assigned.
- 1-phosphatidyl-1D-myo-inositol (1-16:0, 2-16:1) [Golgi membrane] → 1-phosphatidyl-1D-myo-inositol (1-16:0, 2-16:1) [endoplasmic reticulum membrane]. 1-phosphatidyl-1D-myo-inositol (1-16:0, 2-16:1) transport, ER membrane-Golgi membrane (reversible), no gene assigned.
- 1-phosphatidyl-1D-myo-inositol (1-16:0, 2-16:1) [endoplasmic reticulum membrane] → 1-phosphatidyl-1D-myo-inositol (1-16:0, 2-16:1) [vacuolar membrane]. 1-phosphatidyl-1D-myo-inositol (1-16:0, 2-16:1) transport, ER membrane-vacuolar membrane, no gene assigned.
- 1-phosphatidyl-1D-myo-inositol (1-16:0, 2-16:1) [vacuolar membrane] → 1-phosphatidyl-1D-myo-inositol (1-16:0, 2-16:1) [endoplasmic reticulum membrane]. 1-phosphatidyl-1D-myo-inositol (1-16:0, 2-16:1) transport, ER membrane-vacuolar membrane (reversible), no gene assigned.
- 1-phosphatidyl-1D-myo-inositol (1-16:0, 2-16:1) [endoplasmic reticulum membrane] → 1-phosphatidyl-1D-myo-inositol (1-16:0, 2-16:1) [cell envelope]. 1-phosphatidyl-1D-myo-inositol (1-16:0, 2-16:1) transport, ER membrane-cell envelope, no gene assigned.
- 1-phosphatidyl-1D-myo-inositol (1-16:0, 2-16:1) [cell envelope] → 1-phosphatidyl-1D-myo-inositol (1-16:0, 2-16:1) [endoplasmic reticulum membrane]. 1-phosphatidyl-1D-myo-inositol (1-16:0, 2-16:1) transport, ER membrane-cell envelope (reversible), no gene assigned.
- 1-phosphatidyl-1D-myo-inositol (1-16:0, 2-16:1) [endoplasmic reticulum membrane] → 1-phosphatidyl-1D-myo-inositol (1-16:0, 2-16:1) [nucleus]. 1-phosphatidyl-1D-myo-inositol (1-16:0, 2-16:1) transport, ER membrane-nucleus, no gene assigned.
- 1-phosphatidyl-1D-myo-inositol (1-16:0, 2-16:1) [nucleus] → 1-phosphatidyl-1D-myo-inositol (1-16:0, 2-16:1) [endoplasmic reticulum membrane]. 1-phosphatidyl-1D-myo-inositol (1-16:0, 2-16:1) transport, ER membrane-nucleus (reversible), no gene assigned.
- 1-phosphatidyl-1D-myo-inositol (1-16:0, 2-16:1) [endoplasmic reticulum membrane] → 1-phosphatidyl-1D-myo-inositol (1-16:0, 2-16:1) [cytoplasm]. 1-phosphatidyl-1D-myo-inositol (1-16:0, 2-16:1) transport, cytoplasm-ER membrane (reversible), no gene assigned.
- 1-phosphatidyl-1D-myo-inositol (1-16:1, 2-16:1) [cytoplasm] → 1-phosphatidyl-1D-myo-inositol (1-16:1, 2-16:1) [endoplasmic reticulum membrane]. 1-phosphatidyl-1D-myo-inositol (1-16:1, 2-16:1) transport, cytoplasm-ER membrane, no gene assigned.
- 1-phosphatidyl-1D-myo-inositol (1-16:1, 2-16:1) [endoplasmic reticulum membrane] → 1-phosphatidyl-1D-myo-inositol (1-16:1, 2-16:1) [Golgi membrane]. 1-phosphatidyl-1D-myo-inositol (1-16:1, 2-16:1) transport, ER membrane-Golgi membrane, no gene assigned.
- 1-phosphatidyl-1D-myo-inositol (1-16:1, 2-16:1) [Golgi membrane] → 1-phosphatidyl-1D-myo-inositol (1-16:1, 2-16:1) [endoplasmic reticulum membrane]. 1-phosphatidyl-1D-myo-inositol (1-16:1, 2-16:1) transport, ER membrane-Golgi membrane (reversible), no gene assigned.
- 1-phosphatidyl-1D-myo-inositol (1-16:1, 2-16:1) [endoplasmic reticulum membrane] → 1-phosphatidyl-1D-myo-inositol (1-16:1, 2-16:1) [vacuolar membrane]. 1-phosphatidyl-1D-myo-inositol (1-16:1, 2-16:1) transport, ER membrane-vacuolar membrane, no gene assigned.
- 1-phosphatidyl-1D-myo-inositol (1-16:1, 2-16:1) [vacuolar membrane] → 1-phosphatidyl-1D-myo-inositol (1-16:1, 2-16:1) [endoplasmic reticulum membrane]. 1-phosphatidyl-1D-myo-inositol (1-16:1, 2-16:1) transport, ER membrane-vacuolar membrane (reversible), no gene assigned.
- 1-phosphatidyl-1D-myo-inositol (1-16:1, 2-16:1) [endoplasmic reticulum membrane] → 1-phosphatidyl-1D-myo-inositol (1-16:1, 2-16:1) [cell envelope]. 1-phosphatidyl-1D-myo-inositol (1-16:1, 2-16:1) transport, ER membrane-cell envelope, no gene assigned.
- 1-phosphatidyl-1D-myo-inositol (1-16:1, 2-16:1) [cell envelope] → 1-phosphatidyl-1D-myo-inositol (1-16:1, 2-16:1) [endoplasmic reticulum membrane]. 1-phosphatidyl-1D-myo-inositol (1-16:1, 2-16:1) transport, ER membrane-cell envelope (reversible), no gene assigned.
- 1-phosphatidyl-1D-myo-inositol (1-16:1, 2-16:1) [endoplasmic reticulum membrane] → 1-phosphatidyl-1D-myo-inositol (1-16:1, 2-16:1) [nucleus]. 1-phosphatidyl-1D-myo-inositol (1-16:1, 2-16:1) transport, ER membrane-nucleus, no gene assigned.
- 1-phosphatidyl-1D-myo-inositol (1-16:1, 2-16:1) [nucleus] → 1-phosphatidyl-1D-myo-inositol (1-16:1, 2-16:1) [endoplasmic reticulum membrane]. 1-phosphatidyl-1D-myo-inositol (1-16:1, 2-16:1) transport, ER membrane-nucleus (reversible), no gene assigned.
- 1-phosphatidyl-1D-myo-inositol (1-16:1, 2-16:1) [endoplasmic reticulum membrane] → 1-phosphatidyl-1D-myo-inositol (1-16:1, 2-16:1) [cytoplasm]. 1-phosphatidyl-1D-myo-inositol (1-16:1, 2-16:1) transport, cytoplasm-ER membrane (reversible), no gene assigned.
- 1-phosphatidyl-1D-myo-inositol (1-18:1, 2-16:1) [cytoplasm] → 1-phosphatidyl-1D-myo-inositol (1-18:1, 2-16:1) [endoplasmic reticulum membrane]. 1-phosphatidyl-1D-myo-inositol (1-18:1, 2-16:1) transport, cytoplasm-ER membrane, no gene assigned.
- 1-phosphatidyl-1D-myo-inositol (1-18:1, 2-16:1) [endoplasmic reticulum membrane] → 1-phosphatidyl-1D-myo-inositol (1-18:1, 2-16:1) [Golgi membrane]. 1-phosphatidyl-1D-myo-inositol (1-18:1, 2-16:1) transport, ER membrane-Golgi membrane, no gene assigned.
- 1-phosphatidyl-1D-myo-inositol (1-18:1, 2-16:1) [Golgi membrane] → 1-phosphatidyl-1D-myo-inositol (1-18:1, 2-16:1) [endoplasmic reticulum membrane]. 1-phosphatidyl-1D-myo-inositol (1-18:1, 2-16:1) transport, ER membrane-Golgi membrane (reversible), no gene assigned.
- 1-phosphatidyl-1D-myo-inositol (1-18:1, 2-16:1) [endoplasmic reticulum membrane] → 1-phosphatidyl-1D-myo-inositol (1-18:1, 2-16:1) [vacuolar membrane]. 1-phosphatidyl-1D-myo-inositol (1-18:1, 2-16:1) transport, ER membrane-vacuolar membrane, no gene assigned.
- 1-phosphatidyl-1D-myo-inositol (1-18:1, 2-16:1) [vacuolar membrane] → 1-phosphatidyl-1D-myo-inositol (1-18:1, 2-16:1) [endoplasmic reticulum membrane]. 1-phosphatidyl-1D-myo-inositol (1-18:1, 2-16:1) transport, ER membrane-vacuolar membrane (reversible), no gene assigned.
- 1-phosphatidyl-1D-myo-inositol (1-18:1, 2-16:1) [endoplasmic reticulum membrane] → 1-phosphatidyl-1D-myo-inositol (1-18:1, 2-16:1) [cell envelope]. 1-phosphatidyl-1D-myo-inositol (1-18:1, 2-16:1) transport, ER membrane-cell envelope, no gene assigned.
- 1-phosphatidyl-1D-myo-inositol (1-18:1, 2-16:1) [cell envelope] → 1-phosphatidyl-1D-myo-inositol (1-18:1, 2-16:1) [endoplasmic reticulum membrane]. 1-phosphatidyl-1D-myo-inositol (1-18:1, 2-16:1) transport, ER membrane-cell envelope (reversible), no gene assigned.
- 1-phosphatidyl-1D-myo-inositol (1-18:1, 2-16:1) [endoplasmic reticulum membrane] → 1-phosphatidyl-1D-myo-inositol (1-18:1, 2-16:1) [nucleus]. 1-phosphatidyl-1D-myo-inositol (1-18:1, 2-16:1) transport, ER membrane-nucleus, no gene assigned.
- 1-phosphatidyl-1D-myo-inositol (1-18:1, 2-16:1) [nucleus] → 1-phosphatidyl-1D-myo-inositol (1-18:1, 2-16:1) [endoplasmic reticulum membrane]. 1-phosphatidyl-1D-myo-inositol (1-18:1, 2-16:1) transport, ER membrane-nucleus (reversible), no gene assigned.
- 1-phosphatidyl-1D-myo-inositol (1-18:1, 2-16:1) [endoplasmic reticulum membrane] → 1-phosphatidyl-1D-myo-inositol (1-18:1, 2-16:1) [cytoplasm]. 1-phosphatidyl-1D-myo-inositol (1-18:1, 2-16:1) transport, cytoplasm-ER membrane (reversible), no gene assigned.
- 1-phosphatidyl-1D-myo-inositol (1-16:0, 2-18:1) [cytoplasm] → 1-phosphatidyl-1D-myo-inositol (1-16:0, 2-18:1) [endoplasmic reticulum membrane]. 1-phosphatidyl-1D-myo-inositol (1-16:0, 2-18:1) transport, cytoplasm-ER membrane, no gene assigned.
- 1-phosphatidyl-1D-myo-inositol (1-16:0, 2-18:1) [endoplasmic reticulum membrane] → 1-phosphatidyl-1D-myo-inositol (1-16:0, 2-18:1) [Golgi membrane]. 1-phosphatidyl-1D-myo-inositol (1-16:0, 2-18:1) transport, ER membrane-Golgi membrane, no gene assigned.
- 1-phosphatidyl-1D-myo-inositol (1-16:0, 2-18:1) [Golgi membrane] → 1-phosphatidyl-1D-myo-inositol (1-16:0, 2-18:1) [endoplasmic reticulum membrane]. 1-phosphatidyl-1D-myo-inositol (1-16:0, 2-18:1) transport, ER membrane-Golgi membrane (reversible), no gene assigned.
- 1-phosphatidyl-1D-myo-inositol (1-16:0, 2-18:1) [endoplasmic reticulum membrane] → 1-phosphatidyl-1D-myo-inositol (1-16:0, 2-18:1) [vacuolar membrane]. 1-phosphatidyl-1D-myo-inositol (1-16:0, 2-18:1) transport, ER membrane-vacuolar membrane, no gene assigned.
- 1-phosphatidyl-1D-myo-inositol (1-16:0, 2-18:1) [vacuolar membrane] → 1-phosphatidyl-1D-myo-inositol (1-16:0, 2-18:1) [endoplasmic reticulum membrane]. 1-phosphatidyl-1D-myo-inositol (1-16:0, 2-18:1) transport, ER membrane-vacuolar membrane (reversible), no gene assigned.
- 1-phosphatidyl-1D-myo-inositol (1-16:0, 2-18:1) [endoplasmic reticulum membrane] → 1-phosphatidyl-1D-myo-inositol (1-16:0, 2-18:1) [cell envelope]. 1-phosphatidyl-1D-myo-inositol (1-16:0, 2-18:1) transport, ER membrane-cell envelope, no gene assigned.
- 1-phosphatidyl-1D-myo-inositol (1-16:0, 2-18:1) [cell envelope] → 1-phosphatidyl-1D-myo-inositol (1-16:0, 2-18:1) [endoplasmic reticulum membrane]. 1-phosphatidyl-1D-myo-inositol (1-16:0, 2-18:1) transport, ER membrane-cell envelope (reversible), no gene assigned.
- 1-phosphatidyl-1D-myo-inositol (1-16:0, 2-18:1) [endoplasmic reticulum membrane] → 1-phosphatidyl-1D-myo-inositol (1-16:0, 2-18:1) [nucleus]. 1-phosphatidyl-1D-myo-inositol (1-16:0, 2-18:1) transport, ER membrane-nucleus, no gene assigned.
- 1-phosphatidyl-1D-myo-inositol (1-16:0, 2-18:1) [nucleus] → 1-phosphatidyl-1D-myo-inositol (1-16:0, 2-18:1) [endoplasmic reticulum membrane]. 1-phosphatidyl-1D-myo-inositol (1-16:0, 2-18:1) transport, ER membrane-nucleus (reversible), no gene assigned.
- 1-phosphatidyl-1D-myo-inositol (1-16:0, 2-18:1) [endoplasmic reticulum membrane] → 1-phosphatidyl-1D-myo-inositol (1-16:0, 2-18:1) [cytoplasm]. 1-phosphatidyl-1D-myo-inositol (1-16:0, 2-18:1) transport, cytoplasm-ER membrane (reversible), no gene assigned.
- 1-phosphatidyl-1D-myo-inositol (1-16:1, 2-18:1) [cytoplasm] → 1-phosphatidyl-1D-myo-inositol (1-16:1, 2-18:1) [endoplasmic reticulum membrane]. 1-phosphatidyl-1D-myo-inositol (1-16:1, 2-18:1) transport, cytoplasm-ER membrane, no gene assigned.
- 1-phosphatidyl-1D-myo-inositol (1-16:1, 2-18:1) [endoplasmic reticulum membrane] → 1-phosphatidyl-1D-myo-inositol (1-16:1, 2-18:1) [Golgi membrane]. 1-phosphatidyl-1D-myo-inositol (1-16:1, 2-18:1) transport, ER membrane-Golgi membrane, no gene assigned.
- 1-phosphatidyl-1D-myo-inositol (1-16:1, 2-18:1) [Golgi membrane] → 1-phosphatidyl-1D-myo-inositol (1-16:1, 2-18:1) [endoplasmic reticulum membrane]. 1-phosphatidyl-1D-myo-inositol (1-16:1, 2-18:1) transport, ER membrane-Golgi membrane (reversible), no gene assigned.
- 1-phosphatidyl-1D-myo-inositol (1-16:1, 2-18:1) [endoplasmic reticulum membrane] → 1-phosphatidyl-1D-myo-inositol (1-16:1, 2-18:1) [vacuolar membrane]. 1-phosphatidyl-1D-myo-inositol (1-16:1, 2-18:1) transport, ER membrane-vacuolar membrane, no gene assigned.
- 1-phosphatidyl-1D-myo-inositol (1-16:1, 2-18:1) [vacuolar membrane] → 1-phosphatidyl-1D-myo-inositol (1-16:1, 2-18:1) [endoplasmic reticulum membrane]. 1-phosphatidyl-1D-myo-inositol (1-16:1, 2-18:1) transport, ER membrane-vacuolar membrane (reversible), no gene assigned.
- 1-phosphatidyl-1D-myo-inositol (1-16:1, 2-18:1) [endoplasmic reticulum membrane] → 1-phosphatidyl-1D-myo-inositol (1-16:1, 2-18:1) [cell envelope]. 1-phosphatidyl-1D-myo-inositol (1-16:1, 2-18:1) transport, ER membrane-cell envelope, no gene assigned.
- 1-phosphatidyl-1D-myo-inositol (1-16:1, 2-18:1) [cell envelope] → 1-phosphatidyl-1D-myo-inositol (1-16:1, 2-18:1) [endoplasmic reticulum membrane]. 1-phosphatidyl-1D-myo-inositol (1-16:1, 2-18:1) transport, ER membrane-cell envelope (reversible), no gene assigned.
- 1-phosphatidyl-1D-myo-inositol (1-16:1, 2-18:1) [endoplasmic reticulum membrane] → 1-phosphatidyl-1D-myo-inositol (1-16:1, 2-18:1) [nucleus]. 1-phosphatidyl-1D-myo-inositol (1-16:1, 2-18:1) transport, ER membrane-nucleus, no gene assigned.
- 1-phosphatidyl-1D-myo-inositol (1-16:1, 2-18:1) [nucleus] → 1-phosphatidyl-1D-myo-inositol (1-16:1, 2-18:1) [endoplasmic reticulum membrane]. 1-phosphatidyl-1D-myo-inositol (1-16:1, 2-18:1) transport, ER membrane-nucleus (reversible), no gene assigned.
- 1-phosphatidyl-1D-myo-inositol (1-16:1, 2-18:1) [endoplasmic reticulum membrane] → 1-phosphatidyl-1D-myo-inositol (1-16:1, 2-18:1) [cytoplasm]. 1-phosphatidyl-1D-myo-inositol (1-16:1, 2-18:1) transport, cytoplasm-ER membrane (reversible), no gene assigned.
- 1-phosphatidyl-1D-myo-inositol (1-18:1, 2-18:1) [cytoplasm] → 1-phosphatidyl-1D-myo-inositol (1-18:1, 2-18:1) [endoplasmic reticulum membrane]. 1-phosphatidyl-1D-myo-inositol (1-18:1, 2-18:1) transport, cytoplasm-ER membrane, no gene assigned.
- 1-phosphatidyl-1D-myo-inositol (1-18:1, 2-18:1) [endoplasmic reticulum membrane] → 1-phosphatidyl-1D-myo-inositol (1-18:1, 2-18:1) [Golgi membrane]. 1-phosphatidyl-1D-myo-inositol (1-18:1, 2-18:1) transport, ER membrane-Golgi membrane, no gene assigned.
- 1-phosphatidyl-1D-myo-inositol (1-18:1, 2-18:1) [Golgi membrane] → 1-phosphatidyl-1D-myo-inositol (1-18:1, 2-18:1) [endoplasmic reticulum membrane]. 1-phosphatidyl-1D-myo-inositol (1-18:1, 2-18:1) transport, ER membrane-Golgi membrane (reversible), no gene assigned.
- 1-phosphatidyl-1D-myo-inositol (1-18:1, 2-18:1) [endoplasmic reticulum membrane] → 1-phosphatidyl-1D-myo-inositol (1-18:1, 2-18:1) [vacuolar membrane]. 1-phosphatidyl-1D-myo-inositol (1-18:1, 2-18:1) transport, ER membrane-vacuolar membrane, no gene assigned.
- 1-phosphatidyl-1D-myo-inositol (1-18:1, 2-18:1) [vacuolar membrane] → 1-phosphatidyl-1D-myo-inositol (1-18:1, 2-18:1) [endoplasmic reticulum membrane]. 1-phosphatidyl-1D-myo-inositol (1-18:1, 2-18:1) transport, ER membrane-vacuolar membrane (reversible), no gene assigned.
- 1-phosphatidyl-1D-myo-inositol (1-18:1, 2-18:1) [endoplasmic reticulum membrane] → 1-phosphatidyl-1D-myo-inositol (1-18:1, 2-18:1) [cell envelope]. 1-phosphatidyl-1D-myo-inositol (1-18:1, 2-18:1) transport, ER membrane-cell envelope, no gene assigned.
- 1-phosphatidyl-1D-myo-inositol (1-18:1, 2-18:1) [cell envelope] → 1-phosphatidyl-1D-myo-inositol (1-18:1, 2-18:1) [endoplasmic reticulum membrane]. 1-phosphatidyl-1D-myo-inositol (1-18:1, 2-18:1) transport, ER membrane-cell envelope (reversible), no gene assigned.
- 1-phosphatidyl-1D-myo-inositol (1-18:1, 2-18:1) [endoplasmic reticulum membrane] → 1-phosphatidyl-1D-myo-inositol (1-18:1, 2-18:1) [nucleus]. 1-phosphatidyl-1D-myo-inositol (1-18:1, 2-18:1) transport, ER membrane-nucleus, no gene assigned.
- 1-phosphatidyl-1D-myo-inositol (1-18:1, 2-18:1) [nucleus] → 1-phosphatidyl-1D-myo-inositol (1-18:1, 2-18:1) [endoplasmic reticulum membrane]. 1-phosphatidyl-1D-myo-inositol (1-18:1, 2-18:1) transport, ER membrane-nucleus (reversible), no gene assigned.
- 1-phosphatidyl-1D-myo-inositol (1-18:1, 2-18:1) [endoplasmic reticulum membrane] → 1-phosphatidyl-1D-myo-inositol (1-18:1, 2-18:1) [cytoplasm]. 1-phosphatidyl-1D-myo-inositol (1-18:1, 2-18:1) transport, cytoplasm-ER membrane (reversible), no gene assigned.
- sn-glycero-3-phosphocholine [endoplasmic reticulum membrane] → sn-glycero-3-phosphocholine [cytoplasm]. sn-glycero-3-phosphocholine transport, ER membrane-cytoplasm, no gene assigned.
- sn-glycero-3-phosphocholine [cytoplasm] → sn-glycero-3-phosphocholine [endoplasmic reticulum membrane]. sn-glycero-3-phosphocholine transport, ER membrane-cytoplasm (reversible), no gene assigned.
- 1-phosphatidyl-1D-myo-inositol 4,5-bisphosphate (1-16:0, 2-16:1) [cell envelope] → 1-phosphatidyl-1D-myo-inositol 4,5-bisphosphate (1-16:0, 2-16:1) [cytoplasm]. 1-phosphatidyl-1D-myo-inositol 4,5-bisphosphate (1-16:0, 2-16:1) transport, cell envelope-cytoplasm, no gene assigned.
- 1-phosphatidyl-1D-myo-inositol 4,5-bisphosphate (1-16:0, 2-16:1) [cytoplasm] → 1-phosphatidyl-1D-myo-inositol 4,5-bisphosphate (1-16:0, 2-16:1) [cell envelope]. 1-phosphatidyl-1D-myo-inositol 4,5-bisphosphate (1-16:0, 2-16:1) transport, cell envelope-cytoplasm (reversible), no gene assigned.
- 1-phosphatidyl-1D-myo-inositol 4,5-bisphosphate (1-16:0, 2-16:1) [cell envelope] → 1-phosphatidyl-1D-myo-inositol 4,5-bisphosphate (1-16:0, 2-16:1) [endoplasmic reticulum membrane]. 1-phosphatidyl-1D-myo-inositol 4,5-bisphosphate (1-16:0, 2-16:1) transport, cell envelope-ER membrane, no gene assigned.
- 1-phosphatidyl-1D-myo-inositol 4,5-bisphosphate (1-16:0, 2-16:1) [endoplasmic reticulum membrane] → 1-phosphatidyl-1D-myo-inositol 4,5-bisphosphate (1-16:0, 2-16:1) [cell envelope]. 1-phosphatidyl-1D-myo-inositol 4,5-bisphosphate (1-16:0, 2-16:1) transport, cell envelope-ER membrane (reversible), no gene assigned.
- 1-phosphatidyl-1D-myo-inositol 4,5-bisphosphate (1-16:0, 2-16:1) [cytoplasm] → 1-phosphatidyl-1D-myo-inositol 4,5-bisphosphate (1-16:0, 2-16:1) [nucleus]. 1-phosphatidyl-1D-myo-inositol 4,5-bisphosphate (1-16:0, 2-16:1) transport, nucleus-cytoplasm (reversible), no gene assigned.
- 1-phosphatidyl-1D-myo-inositol 4,5-bisphosphate (1-16:0, 2-16:1) [nucleus] → 1-phosphatidyl-1D-myo-inositol 4,5-bisphosphate (1-16:0, 2-16:1) [cytoplasm]. 1-phosphatidyl-1D-myo-inositol 4,5-bisphosphate (1-16:0, 2-16:1) transport, nucleus-cytoplasm, no gene assigned.
- 1-phosphatidyl-1D-myo-inositol 4,5-bisphosphate (1-16:1, 2-16:1) [cell envelope] → 1-phosphatidyl-1D-myo-inositol 4,5-bisphosphate (1-16:1, 2-16:1) [cytoplasm]. 1-phosphatidyl-1D-myo-inositol 4,5-bisphosphate (1-16:1, 2-16:1) transport, cell envelope-cytoplasm, no gene assigned.
- 1-phosphatidyl-1D-myo-inositol 4,5-bisphosphate (1-16:1, 2-16:1) [cytoplasm] → 1-phosphatidyl-1D-myo-inositol 4,5-bisphosphate (1-16:1, 2-16:1) [cell envelope]. 1-phosphatidyl-1D-myo-inositol 4,5-bisphosphate (1-16:1, 2-16:1) transport, cell envelope-cytoplasm (reversible), no gene assigned.